Murein Biosynthesis in Octadecabacter temperatus SB1
Subsystem of EMBL GEMs Octadecabacter temperatus SB1, a genome-scale metabolic model of Octadecabacter temperatus SB1. It holds 11 reactions and 10 genes.
The model file names no subsystems; reactions are grouped by the subsystem or pathway that their identifiers have in BiGG, VMH, KEGG or MetaCyc, so a group may be only a fragment of its pathway.

1. Murein D,D-carboxypeptidase (murein5p3p) (periplasm), EC 3.4.16.4
   H2O + Two linked disacharide pentapeptide and tripeptide murein units (uncrosslinked, middle of chain) -> D-Alanine + Two linked disacharide tetrapeptide and tripeptide murein units (uncrosslinked, middle of chain)  (periplasm)
   Genes: WP_049835001.1 or WP_049835335.1 or WP_049836182.1

2. Murein polymerizing transglycosylase
   2 Undecaprenyl-diphospho-N-acetylmuramoyl-(N-acetylglucosamine)-L-ala-D-glu-meso-2,6-diaminopimeloyl-D-ala-D-ala [cytosol] -> 2 H+ [cytosol] + 2 Undecaprenyl diphosphate [cytosol] + Two linked disacharide pentapeptide murein units (uncrosslinked, middle of chain) [periplasm]
   Genes: WP_049833174.1 or WP_049834021.1 or WP_049834578.1 or WP_049834743.1 or (WP_049833174.1 and WP_049833500.1) or (WP_049833500.1 and WP_049834743.1)

3. Murein crosslinking transpeptidase 1A:(A2pm->D-ala) (periplasm)
   Two linked disacharide pentapeptide murein units (uncrosslinked, middle of chain) -> D-Alanine + Two disacharide linked murein units, pentapeptide crosslinked tetrapeptide (A2pm->D-ala) (middle of chain)  (periplasm)
   Genes: WP_049833174.1 or WP_049834743.1 or WP_049835358.1

4. Murein D,D-carboxypeptidase (murein5px4p) (periplasm), EC 3.4.16.4
   H2O + Two disacharide linked murein units, pentapeptide crosslinked tetrapeptide (A2pm->D-ala) (middle of chain) -> D-Alanine + Two disacharide linked murein units, tetrapeptide corsslinked tetrapeptide (A2pm->D-ala) (middle of chain)  (periplasm)
   Genes: WP_049835001.1 or WP_049835335.1 or WP_049836182.1

5. Murein crosslinking transpeptidase 1B:(A2pm->A2pm) (periplasm)
   Two linked disacharide pentapeptide murein units (uncrosslinked, middle of chain) -> D-Alanyl-D-alanine + Two disacharide linked murein units, pentapeptide corsslinked tripeptide (A2pm->A2pm) (middle of chain)  (periplasm)
   Genes: WP_049833174.1 or WP_049834743.1 or WP_049835358.1

6. Murein L,D-carboxypeptidase (murein5px3p) (periplasm), EC 3.4.17.13
   H2O + Two disacharide linked murein units, pentapeptide corsslinked tripeptide (A2pm->A2pm) (middle of chain) -> D-Alanyl-D-alanine + Two disacharide linked murein units, tripeptide crosslinked tripeptide (A2pm->A2pm) (middle of chain)  (periplasm)

7. Murein D,D-carboxypeptidase (murein5p5p) (periplasm), EC 3.4.16.4
   H2O + Two linked disacharide pentapeptide murein units (uncrosslinked, middle of chain) -> D-Alanine + Two linked disacharide pentapeptide and tetrapeptide murein units (uncrosslinked, middle of chain)  (periplasm)
   Genes: WP_049835001.1 or WP_049835335.1 or WP_049836182.1

8. Murein D,D-carboxypeptidase (murein5p4p) (periplasm), EC 3.4.16.4
   H2O + Two linked disacharide pentapeptide and tetrapeptide murein units (uncrosslinked, middle of chain) -> D-Alanine + Two linked disacharide tetrapeptide murein units (uncrosslinked, middle of chain)  (periplasm)
   Genes: WP_049835001.1 or WP_049835335.1 or WP_049836182.1

9. Murein polymerizing transglycosylase 2 (three linked units)
   Undecaprenyl-diphospho-N-acetylmuramoyl-(N-acetylglucosamine)-L-ala-D-glu-meso-2,6-diaminopimeloyl-D-ala-D-ala [cytosol] + Two linked disacharide pentapeptide murein units (uncrosslinked, middle of chain) [periplasm] -> H+ [cytosol] + Undecaprenyl diphosphate [cytosol] + Three linked disacharide pentapeptide murein units (uncrosslinked, middle of chain) [periplasm]
   Genes: WP_049833174.1 or WP_049834743.1 or WP_049835816.1 or (WP_049833174.1 and WP_049833500.1) or (WP_049833500.1 and WP_049834743.1)

10. Murein crosslinking transpeptidase 1A:(A2pm->D-ala) (periplasm)
   Three linked disacharide pentapeptide murein units (uncrosslinked, middle of chain) -> 2 D-Alanine + Three disacharide linked murein units (pentapeptide crosslinked tetrapeptide (A2pm->D-ala) tetrapeptide corsslinked tetrapeptide (A2pm->D-ala)) (middle of chain)  (periplasm)
   Genes: WP_049833174.1 or WP_049834743.1 or WP_049835358.1

11. Murein D,D-carboxypeptidase (murein5px4px4p) (periplasm), EC 3.4.16.4
   H2O + Three disacharide linked murein units (pentapeptide crosslinked tetrapeptide (A2pm->D-ala) tetrapeptide corsslinked tetrapeptide (A2pm->D-ala)) (middle of chain) -> D-Alanine + Three disacharide linked murein units (tetrapeptide crosslinked tetrapeptide (A2pm->D-ala) & tetrapeptide corsslinked tetrapeptide (A2pm->D-ala)) (middle of chain)  (periplasm)
   Genes: WP_049835001.1 or WP_049835335.1 or WP_049836182.1

Genes: WP_049833174.1, WP_049834743.1, WP_049835358.1, WP_049835001.1, WP_049835335.1, WP_049836182.1, WP_049834021.1, WP_049834578.1, WP_049833500.1, WP_049835816.1